Pathway: Carbon fixation in photosynthetic organisms - Puccinia graminis
KEGG pathway pgr00710
Organism: Puccinia graminis (Eukaryotes > Fungi > Basidiomycetes > Pucciniomycetes)
The steps and any description are KEGG's general ones. This genome's genes are matched to them by orthology.
Class: Metabolism > Energy metabolism

Reductive pentose phosphate cycle (Calvin cycle) (module M00165, partly present):
Step 1: CO2 + D-Ribulose 1,5-bisphosphate => 3-Phospho-D-glycerate. Reaction R00024. No gene is listed for this step.
Step 2: 3-Phospho-D-glycerate => 3-Phospho-D-glyceroyl phosphate. ATP + 3-Phospho-D-glycerate <=> ADP + 3-Phospho-D-glyceroyl phosphate (R01512, EC 2.7.2.3). Catalysed by phosphoglycerate kinase: PGTG_17029.
Step 3: 3-Phospho-D-glyceroyl phosphate => D-Glyceraldehyde 3-phosphate. D-Glyceraldehyde 3-phosphate + Orthophosphate + NAD+ <=> 3-Phospho-D-glyceroyl phosphate + NADH + H+ (R01061, EC 1.2.1.12). Catalysed by glyceraldehyde 3-phosphate dehydrogenase (phosphorylating): PGTG_04956.
Step 4: D-Glyceraldehyde 3-phosphate <=> Glycerone phosphate (R01015, EC 5.3.1.1). Catalysed by triosephosphate isomerase (TIM): PGTG_00038.
Step 5: D-Glyceraldehyde 3-phosphate + Glycerone phosphate => D-Fructose 1,6-bisphosphate. D-Fructose 1,6-bisphosphate <=> Glycerone phosphate + D-Glyceraldehyde 3-phosphate (R01068, EC 4.1.2.13). Catalysed by fructose-bisphosphate aldolase, class II: PGTG_01136.
Step 6: D-Fructose 1,6-bisphosphate => D-Fructose 6-phosphate. D-Fructose 1,6-bisphosphate + H2O <=> D-Fructose 6-phosphate + Orthophosphate (R00762, EC 3.1.3.11). Catalysed by fructose-1,6-bisphosphatase I: PGTG_04973.
Step 7: D-Fructose 6-phosphate + D-Glyceraldehyde 3-phosphate => D-Erythrose 4-phosphate + D-Xylulose 5-phosphate. Reaction R01067. No gene is listed for this step.
Step 8: D-Erythrose 4-phosphate + Glycerone phosphate => Sedoheptulose 1,7-bisphosphate. Sedoheptulose 1,7-bisphosphate <=> Glycerone phosphate + D-Erythrose 4-phosphate (R01829, EC 4.1.2.13). Catalysed by fructose-bisphosphate aldolase, class II: PGTG_01136.
Step 9: From the product of step 7: D-Erythrose 4-phosphate + D-Fructose 6-phosphate => Sedoheptulose 7-phosphate + D-Glyceraldehyde 3-phosphate. Sedoheptulose 7-phosphate + D-Glyceraldehyde 3-phosphate <=> D-Erythrose 4-phosphate + D-Fructose 6-phosphate (R08575, EC 2.2.1.2). Catalysed by transaldolase: PGTG_01669.
Step 10: From the product of step 8: Sedoheptulose 1,7-bisphosphate => Sedoheptulose 7-phosphate. Reaction R01845. No gene is listed for this step.
Step 11: Sedoheptulose 7-phosphate + D-Glyceraldehyde 3-phosphate => D-Ribose 5-phosphate + D-Xylulose 5-phosphate. Reaction R01641. No gene is listed for this step.
Step 12: D-Ribose 5-phosphate <=> D-Ribulose 5-phosphate (R01056, EC 5.3.1.6). Catalysed by ribose 5-phosphate isomerase A: PGTG_09493.
Step 13: From the product of step 11: D-Xylulose 5-phosphate => D-Ribulose 5-phosphate. D-Ribulose 5-phosphate <=> D-Xylulose 5-phosphate (R01529, EC 5.1.3.1). Catalysed by ribulose-phosphate 3-epimerase: PGTG_15408.
Step 14: D-Ribulose 5-phosphate => D-Ribulose 1,5-bisphosphate. Reaction R01523. No gene is listed for this step.

C4-dicarboxylic acid cycle, phosphoenolpyruvate carboxykinase type (module M00170, partly present):
Step 1: Phosphoenolpyruvate => Oxaloacetate. Reaction R00345. No gene is listed for this step.
Step 2: Oxaloacetate <=> L-Aspartate. L-Aspartate + 2-Oxoglutarate <=> Oxaloacetate + L-Glutamate (R00355, EC 2.6.1.1). Catalysed by aspartate aminotransferase, cytoplasmic: PGTG_10702; aspartate aminotransferase, mitochondrial: PGTG_13064, PGTG_13065.
Step 3: L-Aspartate <=> Oxaloacetate. Reaction R00355 (PGTG_10702, PGTG_13064, PGTG_13065), as in step 2 of module M00170.
Step 4: Oxaloacetate => Phosphoenolpyruvate. ATP + Oxaloacetate <=> ADP + Phosphoenolpyruvate + CO2 (R00341, EC 4.1.1.49). Catalysed by phosphoenolpyruvate carboxykinase (ATP): PGTG_18873.

Further reactions:
Oxaloacetate => (S)-Malate. (S)-Malate + NAD+ <=> Oxaloacetate + NADH + H+ (R00342, EC 1.1.1.37). Catalysed by malate dehydrogenase: PGTG_04865, PGTG_17218.
Pyruvate <=> L-Alanine. L-Alanine + 2-Oxoglutarate <=> Pyruvate + L-Glutamate (R00258, EC 2.6.1.2). Catalysed by alanine transaminase: PGTG_07510, PGTG_21892.
(S)-Malate <=> Pyruvate + CO2. (S)-Malate + NADP+ <=> Pyruvate + CO2 + NADPH + H+ (R00216, EC 1.1.1.40). Catalysed by malate dehydrogenase (oxaloacetate-decarboxylating)(NADP+): PGTG_00167.
